Organism: Glycine max
Source: MapMan bin assignment (PLAZA 5.0)

Genes assigned to this bin (5):
- LOC100784996 (tRNase Z TRZ3, mitochondrial)
- LOC100786011 (tRNase Z TRZ3, mitochondrial)
- LOC100807082 (ribonuclease Z, chloroplastic-like)
- LOC100808196 (tRNase Z TRZ2, chloroplastic)
- LOC100809325 (tRNase Z TRZ1)

MapMan bin: RNA processing > ribonuclease activities > endoribonuclease (RNase Z)
Identifier: 16.6.1
Parent bin: RNA processing > ribonuclease activities
